Riboflavin biosynthesis in Agromyces agglutinans

Class: Cofactor biosynthesis. Proteins placed by automatic annotation (unreviewed entries).

Sub-pathway: 2-hydroxy-3-oxobutyl phosphate from D-ribulose 5-phosphate
Step 1 of 1: 3,4-dihydroxy-2-butanone-4-phosphate synthase (EC 4.1.99.12); GTP cyclohydrolase II (EC 3.5.4.25). Genes: ribA (GE115_11570, A0A6I2FIA2)
  D-ribulose 5-phosphate = (2S)-2-hydroxy-3-oxobutyl phosphate + formate + H(+) [RHEA:18457]
  GTP + 4 H2O = 2,5-diamino-6-hydroxy-4-(5-phosphoribosylamino)-pyrimidine + formate + 2 phosphate + 3 H(+) [RHEA:23704]

Sub-pathway: 5-amino-6-(D-ribitylamino)uracil from GTP
Step 2 of 4: diaminohydroxyphosphoribosylaminopyrimidine deaminase (EC 3.5.4.26); 5-amino-6-(5-phosphoribosylamino)uracil reductase (EC 1.1.1.193). Genes: ribD (GE115_11580, A0A6I2FCV2)
  2,5-diamino-6-hydroxy-4-(5-phosphoribosylamino)-pyrimidine + H2O + H(+) = 5-amino-6-(5-phospho-D-ribosylamino)uracil + NH4(+) [RHEA:21868]
  5-amino-6-(5-phospho-D-ribitylamino)uracil + NADP(+) = 5-amino-6-(5-phospho-D-ribosylamino)uracil + NADPH + H(+) [RHEA:17845]

Sub-pathway: riboflavin from 2-hydroxy-3-oxobutyl phosphate and 5-amino-6-(D-ribitylamino)uracil
Step 1 of 2: 6,7-dimethyl-8-ribityllumazine synthase (EC 2.5.1.78). Genes: ribH (GE115_11565, A0A6I2F9P6)
  (2S)-2-hydroxy-3-oxobutyl phosphate + 5-amino-6-(D-ribitylamino)uracil = 6,7-dimethyl-8-(1-D-ribityl)lumazine + phosphate + 2 H2O + H(+) [RHEA:26152]
